Nucleotides and nucleic acids in Carboxydothermus pertinax Ug1
Subsystem of EMBL GEMs Carboxydothermus pertinax Ug1, a genome-scale metabolic model of Carboxydothermus pertinax Ug1. It holds 3 reactions and 4 genes.
The model file names no subsystems; reactions are grouped by the subsystem or pathway that their identifiers have in BiGG, VMH, KEGG or MetaCyc, so a group may be only a fragment of its pathway.

1. Phosphoribosylformylglycinamidine synthase (PRFGS_1), EC 6.3.5.3
   ATP + N2-Formyl-N1-(5-phospho-D-ribosyl)glycinamide + L-Glutamine + H2O => ADP + 2-(Formamido)-N1-(5-phospho-D-ribosyl)acetamidine + L-Glutamate + 2 H+ + Phosphate  (cytosol)
   Genes: WP_075860341.1 and WP_075860342.1 and WP_075860343.1

2. Phosphoribosylaminoimidazole synthetase (PRAIS_1), EC 6.3.3.1
   ATP + 2-(Formamido)-N1-(5-phospho-D-ribosyl)acetamidine => ADP + 5-amino-1-(5-phospho-D-ribosyl)imidazole + H+ + Phosphate  (cytosol)
   Genes: WP_075860339.1

3. Uricase (URIC), EC 1.7.3.3
   2 H2O + O2 + Urate => Allantoin + CO2 + Hydrogen peroxide  (cytosol)